Complex: Predicted complex MGST1-PDCD1LG2-SLC39A11
Organism: Homo sapiens
Complex Portal accession: CPX-25220

Components:
MGST1 (Microsomal glutathione S-transferase 1, UniProt P10620)
SLC39A11 (Zinc transporter ZIP11, UniProt Q8N1S5)
PDCD1LG2 (Programmed cell death 1 ligand 2, UniProt Q9BQ51)

hu.MAP: huMAP3_13831.1
Evidence: machine learning method evidence used in automatic assertion (ECO:0008004)